Photosynthesis > photophosphorylation > ATP synthase complex > peripheral CF1 subcomplex > subunit delta
Allium sativum, MapMan bin assignment (PLAZA 5.0)

Identifier: 1.1.9.2.4
Parent bin: Photosynthesis > photophosphorylation > ATP synthase complex > peripheral CF1 subcomplex

Genes assigned to this bin (1):
- Asa8G05199
